EMBL GEMs Sphingobium yanoikuyae ATCC 51230: Phosphate and sulfur
Organism: Sphingobium yanoikuyae ATCC 51230
3 reactions and 1 gene.
The model file names no subsystems; reactions are grouped by the subsystem or pathway that their identifiers have in BiGG, VMH, KEGG or MetaCyc, so a group may be only a fragment of its pathway.

1. FmnRD dependent monooxygenase  methanesulfonate (FDMO_1)
   Methanesulfonate + O2 + Flavin mononucleotide reduced -> Formaldehyde + FMN + H+ + H2O + Sulfite  (cytosol)
   Genes: WP_004207516.1

2. FMN dependent monooxygenase  hexanesulfonate (FDMO3_1)
   O2 + Flavin mononucleotide reduced + Hexanesulfonate -> FMN + H+ + H2O + Sulfite + Hexanal  (cytosol)
   Genes: WP_004207516.1

3. FMN dependent monooxygenase  taurine (FDMO4_1)
   O2 + Taurine + Flavin mononucleotide reduced -> FMN + H+ + H2O + Sulfite + Aminoacetaldehyde  (cytosol)
   Genes: WP_004207516.1